Organism: Mus musculus (translated from human by orthology)

Regulation collected from pathway and interaction resources:
1. Signalling regulators without a cited paper, each activates [this gene product]: Cdc42 [Wang]
2. Ar (Androgen receptor) regulates transcription of [this gene product] [HTRIdb; PMID 20610535]
3. E2f4 (Transcription factor E2F4) regulates transcription of [this gene product] [HTRIdb; PMID 17531812]
4. Foxp3 (Forkhead box protein P3) regulates transcription of [this gene product] [HTRIdb; PMID 20554955]
5. Phosphorylation at Thr749 by Prkacb [PhosphoSite]; Prkaca [PhosphoSite]
6. Phosphorylation at Ser782 by Prkaca [PhosphoSite]
7. Phosphorylation at Ser1562 by Prkaca [PhosphoSite]
8. Phosphorylation at Thr1662 by Rock1 [PhosphoSite]
9. Binding partners, no direction known: Pard3 [HPRD, Wang; PMID 15723051]

Target: Tiam2
Identifier: Q6ZPF3
Protein name: Rho guanine nucleotide exchange factor TIAM2